MapMan bin: Amino acid metabolism > degradation > branched-chain amino acid > isoleucine > 3-hydroxypropionate dehydrogenase
Species: Dioscorea dumetorum
Database: MapMan bin assignment (PLAZA 5.0)
Identifier: 4.2.7.7.1
Parent bin: Amino acid metabolism > degradation > branched-chain amino acid > isoleucine

Genes assigned to this bin (1):
- DDU272G0322
